Organism: Faecalibacillus intestinalis 14EGH31, genome GCF_015097455.1 (Erysipelotrichia); 7 of 9 orthologous groups of one pathway present.

- NadB, Aspartate oxidase (COG0029; EC 1.4.3.16): Fi14EGH31_RS09570 (WP_200764738.1, 675 aa)
- NadA, Quinolinate synthase (COG0379; EC 2.5.1.72): Fi14EGH31_RS09575 (WP_117849713.1, 301 aa)
- NadC, Nicotinate-nucleotide pyrophosphorylase (COG0157; EC 2.4.2.19): Fi14EGH31_RS09570 (WP_200764738.1, 675 aa)
- PncB, Nicotinate phosphoribosyltransferase (COG1488; EC 6.3.4.21): Fi14EGH31_RS08815 (WP_107030287.1, 486 aa)
- NadD, Nicotinate mononucleotide adenylyltransferase (COG1057; EC 2.7.7.18): Fi14EGH31_RS07800 (WP_118721758.1, 365 aa)
- NadE, NAD+ synthase (COG0171; EC 6.3.1.5): Fi14EGH31_RS10125 (WP_117849611.1, 634 aa)
- PncC, Nicotinamide mononucleotide deamidase (COG1546; EC 3.5.1.42): Fi14EGH31_RS03205 (WP_107030553.1, 152 aa)
Not found in this genome: NadR (COG1056), NadR3 (COG3172)

Pathway or system: NAD biosynthesis.
